Myo-inositol biosynthesis in Zasmidium cellare ATCC 36951

Class: Polyol metabolism. Proteins placed by automatic annotation (unreviewed entries).

Sub-pathway: myo-inositol from D-glucose 6-phosphate
Step 1 of 2: inositol-3-phosphate synthase (EC 5.5.1.4). Genes: M409DRAFT_49456 (A0A6A6D1L9)
  D-glucose 6-phosphate = 1D-myo-inositol 3-phosphate [RHEA:10716]
Step 2 of 2: inositol-phosphate phosphatase (EC 3.1.3.25). Genes: M409DRAFT_67155 (A0A6A6CGQ4), M409DRAFT_65969 (A0A6A6CMS0)
  a myo-inositol phosphate + H2O = myo-inositol + phosphate [RHEA:24056]
